One subsystem of Path2Models BMID000000140447, a genome-scale metabolic model of Photorhabdus asymbiotica subsp. asymbiotica (strain ATCC 43949 / 3105-77): 18 reactions and 24 genes.
The model assigns no subsystems; reactions are grouped by the KEGG pathway of their KEGG reaction, so a group may be only a fragment of its pathway. Arrows are two-way because the pipeline did not curate directions.

reaction | equation | compartment | EC | gene rule | PMID
Succinate-semialdehyde:NADP+ oxidoreductase | 2 H(+) + succinate(2-) + NADPH <=> 4-oxobutanoate + H2O + NADP(+) | intracellular | 1.2.1.16, 1.2.1.79 | PAU_00927 or MetaCyc_GJQ0_968_MONOMER | -
5-carboxymethyl-2-hydroxymuconic-semialdehyde:NADP+ oxidoreductase | H(+) + H(+) + (3E)-5-oxopent-3-ene-1,2,5-tricarboxylate + NADPH <=> 5-Carboxymethyl-2-hydroxymuconic semialdehyde + H2O + NADP(+) | intracellular | 1.1.1.312, 1.2.1.45 | PAU_00931 | -
3,4-Dihydroxyphenylacetate:oxygen 2,3-oxidoreductase (decyclizing) | H(+) + 5-Carboxymethyl-2-hydroxymuconic semialdehyde <=> dioxygen + (3,4-dihydroxyphenyl)acetate | intracellular | 1.13.11.15 | PAU_00930 or MetaCyc_GJQ0_971_MONOMER | -
4-hydroxyphenylacetate,NADH:oxygen oxidoreductase (3-hydroxylating) | H2O + (3,4-dihydroxyphenyl)acetate + NAD(+) <=> H(+) + NADH(2-) + dioxygen + 4-hydroxyphenylacetate | intracellular | 1.14.14.9 | PAU_00189 or PAU_00478 or PAU_00909 or PAU_00910 | -
Succinate-semialdehyde:NAD+ oxidoreductase | 2 H(+) + NADH(2-) + succinate(2-) <=> 4-oxobutanoate + H2O + NAD(+) | intracellular | 1.2.1.16, 1.2.1.24 | PAU_00927 or MetaCyc_GJQ0_968_MONOMER | -
3,4-dihydroxyphenylethyleneglycol:NAD+ oxidoreductase | 3,4-dihydroxyphenylethyleneglycol + NAD(+) <=> H(+) + NADH(2-) + 3,4-dihydroxymandelaldehyde | intracellular | 1.1.1.1 | PAU_02030 or PAU_02881 or PAU_03905 or MetaCyc_GJQ0_2962_MONOMER | -
3-Hydroxyphenylacetate,NADH:oxygen oxidoreductase (3-hydroxylating) | H2O + (3,4-dihydroxyphenyl)acetate + NAD(+) <=> H(+) + NADH(2-) + 3-hydroxyphenylacetate + dioxygen | intracellular | 1.14.14.9 | PAU_00189 or PAU_00478 or PAU_00909 or PAU_00910 | -
5-carboxymethyl-2-hydroxymuconic-semialdehyde:NAD+ oxidoreductase | 2 H(+) + NADH(2-) + (3E)-5-oxopent-3-ene-1,2,5-tricarboxylate <=> 5-Carboxymethyl-2-hydroxymuconic semialdehyde + H2O + NAD(+) | intracellular | 1.1.1.312, 1.2.1.45, 1.2.1.60 | PAU_00931 or MetaCyc_GJQ0_968_MONOMER | -
4-Hydroxyphenylethanol:NAD+ oxidoreductase | H(+) + NADH(2-) + (4-hydroxyphenyl)acetaldehyde <=> 2-(4-hydroxyphenyl)ethanol + NAD(+) | intracellular | 1.1.1.1, 1.1.1.90 | MetaCyc_GJQ0_2962_MONOMER | -
L-Tyrosine:oxygen oxidoreductase (deaminating) | H(+) + H2O + dioxygen + L-tyrosine zwitterion <=> H(+) + NH4(+) + 3-(4-hydroxyphenyl)pyruvate + hydrogen peroxide | intracellular | 1.4.3.2 | PAU_02766 or PAU_02875 or PAU_03911 | -
L-tyrosine:2-oxoglutarate aminotransferase | 2-oxoglutarate + L-tyrosine zwitterion <=> 3-(4-hydroxyphenyl)pyruvate + L-glutamate | intracellular | 2.6.1.1, 2.6.1.5, 2.6.1.57, 2.6.1.9 | PAU_02766 or PAU_02875 or PAU_03911 or MetaCyc_GJQ0_4037_MONOMER | -
L-tyrosine:pyruvate aminotransferase | pyruvate + L-tyrosine zwitterion <=> 3-(4-hydroxyphenyl)pyruvate + L-alanine zwitterion | intracellular | 2.6.1.58 | PAU_02766 or PAU_02875 or PAU_03911 | -
4-hydroxy-2-oxo-heptandioate succinate semialdehyde-lyase (pyruvate-forming) | 4-oxobutanoate + pyruvate <=> 4-hydroxy-2-ketopimelate | intracellular | 4.1.2.-, 4.1.2.n4 | PAU_00925 or MetaCyc_GJQ0_966_MONOMER | -
R04895 | 2-oxohept-3-enedioate + H2O <=> 4-hydroxy-2-ketopimelate | intracellular | 4.2.1.- | PAU_00926 or MetaCyc_GJQ0_967_MONOMER | -
R04131 | H2O + 2-Oxohept-3-enedioate <=> 4-hydroxy-2-ketopimelate | intracellular | 4.2.1.- | PAU_00926 | -
5-Carboxymethyl-2-hydroxymuconate delta2,delta4-2-oxo,delta3-isomerase | (3E)-5-oxopent-3-ene-1,2,5-tricarboxylate <=> 5-Carboxy-2-oxohept-3-enedioate | intracellular | 5.3.3.10 | PAU_00929 | -
5-oxopent-3-ene-1,2,5-tricarboxylate carboxy-lyase | H(+) + 5-Carboxy-2-oxohept-3-enedioate <=> CO(2) + 2-oxohept-3-enedioate | intracellular | 4.1.1.68 | PAU_00932 or PAU_00933 | -
R04134 | 2-oxohept-3-enedioate <=> 2-Oxohept-3-enedioate | intracellular | 5.3.3.- | PAU_00932 or PAU_00933 | -

Subsystem: Tyrosine metabolism